NADH dehydrogenase in Quatrionicoccus australiensis D9

Genome GCF_020510525.1 (Betaproteobacteria); 14 of 15 orthologous groups present.

- NuoB, NADH:ubiquinone oxidoreductase 20 kD subunit (chain B) or related Fe-S oxidoreductase (COG0377; EC 7.1.1.2): KI612_RS15570 (WP_226440981.1, 158 aa)
- NuoD, NADH:ubiquinone oxidoreductase 49 kD subunit (chain D) (COG0649; EC 7.1.1.2): KI612_RS15560 (WP_226440979.1, 417 aa)
- NuoK, NADH:ubiquinone oxidoreductase subunit 11 or 4L (chain K) (COG0713; EC 7.1.1.2): KI612_RS15525 (WP_203467144.1, 103 aa)
- NuoA, NADH:ubiquinone oxidoreductase subunit 3 (chain A) (COG0838; EC 7.1.1.2): KI612_RS15575 (WP_226440982.1, 123 aa)
- NuoJ, NADH:ubiquinone oxidoreductase subunit 6 (chain J) (COG0839; EC 7.1.1.2): KI612_RS15530 (WP_226440973.1, 198 aa)
- NuoC, NADH:ubiquinone oxidoreductase 27 kD subunit (chain C) (COG0852; EC 7.1.1.2): KI612_RS15565 (WP_226440980.1, 201 aa)
- NuoH, NADH:ubiquinone oxidoreductase subunit 1 (chain H) (COG1005; EC 7.1.1.2): KI612_RS15540 (WP_226440975.1, 349 aa)
- NuoN, NADH:ubiquinone oxidoreductase subunit 2 (chain N) (COG1007; EC 7.1.1.2): KI612_RS15510 (WP_226440970.1, 492 aa)
- NuoM, NADH:ubiquinone oxidoreductase subunit 4 (chain M) (COG1008; EC 7.1.1.2): KI612_RS15515 (WP_226440971.1, 493 aa), KI612_RS17235 (WP_226441292.1, 485 aa), KI612_RS17240 (WP_226441293.1, 497 aa), KI612_RS17255 (WP_226441296.1, 481 aa)
- NuoL, Membrane H+-translocase/NADH:ubiquinone oxidoreductase subunit 5 (chain L)/Multisubunit Na+/H+ antiporter, MnhA subunit (COG1009; EC 7.1.1.2): KI612_RS15520 (WP_226440972.1, 693 aa), KI612_RS17245 (WP_226441294.1, 508 aa)
- NuoG, NADH dehydrogenase/NADH:ubiquinone oxidoreductase 75 kD subunit (chain G) (COG1034; EC 7.1.1.2): KI612_RS15460 (WP_226440960.1, 264 aa), KI612_RS15545 (WP_226440976.1, 776 aa)
- NuoI, Formate hydrogenlyase subunit 6/NADH:ubiquinone oxidoreductase 23 kD subunit (chain I) (COG1143; EC 7.1.1.2): KI612_RS02700 (WP_226442300.1, 85 aa), KI612_RS08215 (WP_226443325.1, 187 aa), KI612_RS08230 (WP_226444187.1, 272 aa), KI612_RS11560 (WP_226440235.1, 1206 aa), KI612_RS13490 (WP_226440595.1, 295 aa), KI612_RS15535 (WP_226440974.1, 162 aa)
- NuoF, NADH:ubiquinone oxidoreductase, NADH-binding 51 kD subunit (chain F) (COG1894; EC 7.1.1.2): KI612_RS15465 (WP_226440961.1, 598 aa), KI612_RS15550 (WP_226440977.1, 442 aa)
- NuoE, NADH:ubiquinone oxidoreductase 24 kD subunit (chain E) (COG1905; EC 7.1.1.2): KI612_RS15465 (WP_226440961.1, 598 aa), KI612_RS15555 (WP_226440978.1, 157 aa)
Not found in this genome: NDUFA12 (COG3761)
